A KEGG organism pathway
Organism: Blattabacterium cuenoti (Prokaryotes > Bacteria > Bacteroidota > Blattabacterium)
Projected from a reference pathway through KEGG orthologs, so not all of it need apply to this organism.

Reactions:
- L-Tyrosine <=> 3-(4-Hydroxyphenyl)pyruvate. L-Tyrosine + 2-Oxoglutarate <=> 3-(4-Hydroxyphenyl)pyruvate + L-Glutamate (R00734, EC 2.6.1.1, 2.6.1.9). Catalysed by aspartate aminotransferase: aspC (BPAA_289); histidinol-phosphate aminotransferase: hisC (BPAA_208).
- Succinate semialdehyde => Succinate. Succinate semialdehyde + NAD+ + H2O <=> Succinate + NADH + H+ (R00713, EC 1.2.1.16). Catalysed by succinate-semialdehyde dehydrogenase / glutarate-semialdehyde dehydrogenase: BPAA_518.
- Succinate semialdehyde => Succinate. Succinate semialdehyde + NADP+ + H2O <=> Succinate + NADPH + H+ (R00714, EC 1.2.1.16, 1.2.1.79). Catalysed by succinate-semialdehyde dehydrogenase / glutarate-semialdehyde dehydrogenase: BPAA_518.

The pathway described above: Tyrosine metabolism - Blattabacterium cuenoti
KEGG pathway blp00350
Class: Metabolism > Amino acid metabolism
